Organism: Hyphomonas adhaerens MHS-3. Proteins placed by automatic annotation (unreviewed entries).

Sub-pathway: thiamine phosphate from 4-amino-2-methyl-5-diphosphomethylpyrimidine and 4-methyl-5-(2-phosphoethyl)-thiazole
Step 1 of 1: thiamine phosphate synthase (EC 2.5.1.3). Genes: thiE (HAD_05500, A0A069E919)
  4-methyl-5-(2-phosphooxyethyl)-thiazole + 4-amino-2-methyl-5-(diphosphooxymethyl)pyrimidine + H(+) = thiamine phosphate + diphosphate [RHEA:22328]
  2-[(2R,5Z)-2-carboxy-4-methylthiazol-5(2H)-ylidene]ethyl phosphate + 4-amino-2-methyl-5-(diphosphooxymethyl)pyrimidine + 2 H(+) = thiamine phosphate + CO2 + diphosphate [RHEA:47844]
  2-(2-carboxy-4-methylthiazol-5-yl)ethyl phosphate + 4-amino-2-methyl-5-(diphosphooxymethyl)pyrimidine + 2 H(+) = thiamine phosphate + CO2 + diphosphate [RHEA:47848]

Sub-pathway: thiamine diphosphate from thiamine phosphate
Step 1 of 1: thiamine-phosphate kinase (EC 2.7.4.16). Genes: thiL (HAD_13784, A0A069E7Q6)
  thiamine phosphate + ATP = thiamine diphosphate + ADP [RHEA:15913]

Not placed at a step:
Member: phosphomethylpyrimidine synthase (EC 4.1.99.17). Genes: thiC (HAD_05725, A0A069E928)
  5-amino-1-(5-phospho-beta-D-ribosyl)imidazole + S-adenosyl-L-methionine = 4-amino-2-methyl-5-(phosphooxymethyl)pyrimidine + CO + 5'-deoxyadenosine + formate + L-methionine + 3 H(+) [RHEA:24840]
Member: thiazole synthase (EC 2.8.1.10). Genes: thiG (HAD_13494, A0A069E1X9)
  [ThiS sulfur-carrier protein]-C-terminal-Gly-aminoethanethioate + 2-iminoacetate + 1-deoxy-D-xylulose 5-phosphate = [ThiS sulfur-carrier protein]-C-terminal Gly-Gly + 2-[(2R,5Z)-2-carboxy-4-methylthiazol-5(2H)-ylidene]ethyl phosphate + 2 H2O + H(+) [RHEA:26297]
Other members. Genes: HAD_03305 (A0A069E488)

Pathway: thiamine diphosphate biosynthesis (cofactor biosynthesis) in Hyphomonas adhaerens MHS-3.
